A KEGG organism pathway
Organism: Nocardioides dokdonensis (Prokaryotes > Bacteria > Actinomycetota > Nocardioides)
The steps and any description are KEGG's general ones. This genome's genes are matched to them by orthology.

Reaction sequence 1 (genes listed for only part of it):
1. D-Glucose 1-phosphate => ADP-glucose. ATP + D-Glucose 1-phosphate <=> Diphosphate + ADP-glucose (R00948, EC 2.7.7.27). Catalysed by glucose-1-phosphate adenylyltransferase: glgC (I601_0411).
2. ADP-glucose => Amylose. Reaction R02421. No gene is listed for this step.
3. Amylose <=> Starch (R02110, EC 2.4.1.18). Catalysed by 1,4-alpha-glucan branching enzyme: glgB (I601_3880).
4. Starch => Maltodextrin. Starch + n H2O <=> (n+1) Maltodextrin (R11261, EC 3.2.1.68). Catalysed by isoamylase: glgX_2 (I601_3874), glgX_1 (I601_1482).
5. Maltodextrin <=> 1-alpha-D-[(1->4)-alpha-D-Glucosyl](n-1)-alpha-D-glucopyranoside (R01824, EC 5.4.99.15). Catalysed by (1->4)-alpha-D-glucan 1-alpha-D-glucosylmutase: treY (I601_1481).
6. 1-alpha-D-[(1->4)-alpha-D-Glucosyl](n-1)-alpha-D-glucopyranoside => alpha,alpha-Trehalose. 1-alpha-D-[(1->4)-alpha-D-Glucosyl](n-1)-alpha-D-glucopyranoside + H2O <=> alpha,alpha-Trehalose + Maltodextrin (R11256, EC 3.2.1.141). Catalysed by maltooligosyltrehalose trehalohydrolase: treZ (I601_1480).

Reaction sequence 2:
1. Starch => D-Glucose 1-phosphate. Starch + Orthophosphate <=> Amylose + D-Glucose 1-phosphate (R02111, EC 2.4.1.1). Catalysed by glycogen phosphorylase: malP (I601_3875).
2. D-Glucose 1-phosphate <=> D-Glucose 6-phosphate (R08639, EC 5.4.2.2). Catalysed by phosphoglucomutase: pgm (I601_1018).

Further reactions:
D-Glucose 1-phosphate => UDP-glucose. UTP + D-Glucose 1-phosphate <=> Diphosphate + UDP-glucose (R00289, EC 2.7.7.9). Catalysed by UTP--glucose-1-phosphate uridylyltransferase: I601_0667.
D-Glucose 1-phosphate => CDP-glucose. CTP + D-Glucose 1-phosphate <=> Diphosphate + CDP-glucose (R00956, EC 2.7.7.33). Catalysed by glucose-1-phosphate cytidylyltransferase: rfbF (I601_0096).
D-Glucose => D-Glucose 6-phosphate. ATP + D-Glucose <=> ADP + D-Glucose 6-phosphate (R00299, EC 2.7.1.2). Catalysed by glucokinase: glkA_1 (I601_2681), glkA_2 (I601_2682).
alpha,alpha-Trehalose => D-Glucose + beta-D-Glucose 1-phosphate. alpha,alpha-Trehalose + Orthophosphate <=> D-Glucose + beta-D-Glucose 1-phosphate (R02727, EC 2.4.1.64). Catalysed by alpha,alpha-trehalose phosphorylase: treP (I601_2439).
D-Glucose 6-phosphate <=> D-Fructose 6-phosphate (R00771, EC 5.3.1.9). Catalysed by glucose-6-phosphate isomerase: pgi (I601_3426).
UDP-glucose + D-Glucose 6-phosphate => alpha,alpha'-Trehalose 6-phosphate. UDP-glucose + alpha-D-Glucose 6-phosphate <=> UDP + alpha,alpha'-Trehalose 6-phosphate (R02737, EC 2.4.1.15). Catalysed by trehalose 6-phosphate synthase: otsA (I601_0533).
alpha,alpha'-Trehalose 6-phosphate => alpha,alpha-Trehalose. alpha,alpha'-Trehalose 6-phosphate + H2O <=> alpha,alpha-Trehalose + Orthophosphate (R02778, EC 3.1.3.12). Catalysed by trehalose 6-phosphate phosphatase: I601_0529.
D-Glucose 1-phosphate + ADP-glucose => alpha-Maltose 1-phosphate. ADP-glucose + D-Glucose 1-phosphate <=> ADP + alpha-Maltose 1-phosphate (R11530, EC 2.4.1.342). Catalysed by alpha-maltose-1-phosphate synthase: glgA (I601_0412).
alpha-Maltose 1-phosphate => Amylose. alpha-Maltose 1-phosphate + Amylose(n) <=> Orthophosphate + Amylose(n+2) (R09994, EC 2.4.99.16). Catalysed by starch synthase (maltosyl-transferring): glgE1 (I601_3877).
Cellobiose => D-Glucose. Cellobiose + H2O <=> 2 D-Glucose (R00306, EC 3.2.1.21). Catalysed by beta-glucosidase: bglA_2 (I601_2806), bglA_1 (I601_1140).
Cellulose => Cellodextrin. Cellulose + H2O <=> Cellulose + Cellodextrin (R11307, EC 3.2.1.4). Catalysed by endoglucanase: cenA_1 (I601_0187), cenA_2 (I601_1207), egl (I601_0711).
Cellodextrin => Cellobiose + D-Glucose. Cellodextrin + (n-2) H2O <=> (n-2) D-Glucose + Cellobiose (R02887, EC 3.2.1.21). Catalysed by beta-glucosidase: bglA_2, bglA_1.
Cellodextrin <=> Cellobiose (R11308, EC 3.2.1.4). Catalysed by endoglucanase: cenA_1, cenA_2, egl.
Starch <=> Dextrin + Maltose (R02112, EC 3.2.1.1). Catalysed by maltose alpha-D-glucosyltransferase / alpha-amylase: treS (I601_3878).
Maltose => D-Glucose. Maltose + H2O <=> 2 D-Glucose (R00028, EC 3.2.1.20). Catalysed by alpha-glucosidase: malZ (I601_1868), malL (I601_0686).
Maltose <=> alpha,alpha-Trehalose (R01557, EC 5.4.99.16). Catalysed by maltose alpha-D-glucosyltransferase / alpha-amylase: treS.
Maltose => alpha-Maltose 1-phosphate. ATP + Maltose <=> ADP + alpha-Maltose 1-phosphate (R09945, EC 2.7.1.175). Catalysed by maltokinase: mak (I601_3879).
Maltodextrin => Maltose. Maltodextrin + H2O <=> Maltose (R11262, EC 3.2.1.1). Catalysed by maltose alpha-D-glucosyltransferase / alpha-amylase: treS.
Sucrose => D-Glucose + D-Fructose. Sucrose + H2O <=> D-Fructose + D-Glucose (R00801, EC 3.2.1.20). Catalysed by alpha-glucosidase: malZ, malL.
D-Fructose => D-Fructose 6-phosphate. ATP + D-Fructose <=> ADP + D-Fructose 6-phosphate (R00760, EC 2.7.1.4). Catalysed by fructokinase: kdgK (I601_0441).
beta-D-Glucoside => D-Glucose. beta-D-Glucoside + H2O <=> D-Glucose + ROH (R03527, EC 3.2.1.21). Catalysed by beta-glucosidase: bglA_2, bglA_1.

The pathway described above: Starch and sucrose metabolism - Nocardioides dokdonensis
KEGG pathway ndk00500
Class: Metabolism > Carbohydrate metabolism
